Organism: Marchantia polymorpha
Source: MapMan bin assignment (MapMan store resource 538)

Genes assigned to this bin (2):
- mapoly0026s0055
- mapoly0053s0032

MapMan bin: Solute transport > carrier-mediated transport > MFS superfamily > SP family > inositol transporter (INT)
Identifier: 24.2.2.1.3
Parent bin: Solute transport > carrier-mediated transport > MFS superfamily > SP family
